MapMan bin: Phytohormone action > jasmonic acid > biosynthesis
Species: Oryza sativa ssp. indica
Database: MapMan bin assignment (PLAZA 5.0)
Identifier: 11.7.1
Parent bin: Phytohormone action > jasmonic acid
Child terms with annotated genes: Phytohormone action > jasmonic acid > biosynthesis > 13-lipoxygenase (LOX) (4); Phytohormone action > jasmonic acid > biosynthesis > allene oxidase synthase (AOS) (4); Phytohormone action > jasmonic acid > biosynthesis > oxophytodienoate export protein (JASSY) (1); Phytohormone action > jasmonic acid > biosynthesis > oxophytodienoate reductase (OPR3) (1); Phytohormone action > jasmonic acid > biosynthesis > OPC-8:CoA synthetase (ACS) (1); Phytohormone action > jasmonic acid > biosynthesis > OPC-8:CoA oxidase (ACX1) (1); Phytohormone action > jasmonic acid > biosynthesis > acyl-CoA thioesterase (ACH) (1)

Phytohormone action > jasmonic acid > biosynthesis > 13-lipoxygenase (LOX) (4):
- OsR498G0203146000.01
- OsR498G0305327300.01
- OsR498G1221874400.01
- OsR498G1221876500.01

Phytohormone action > jasmonic acid > biosynthesis > allene oxidase synthase (AOS) (4):
OsR498G0203227900.01, OsR498G0203228700.01, OsR498G0305488900.01, OsR498G0307107800.01

Phytohormone action > jasmonic acid > biosynthesis > oxophytodienoate export protein (JASSY) (1):
OsR498G0917163400.01

Phytohormone action > jasmonic acid > biosynthesis > oxophytodienoate reductase (OPR3) (1):
OsR498G0816247500.01

Phytohormone action > jasmonic acid > biosynthesis > OPC-8:CoA synthetase (ACS) (1):
OsR498G0305176700.01

Phytohormone action > jasmonic acid > biosynthesis > OPC-8:CoA oxidase (ACX1) (1):
- OsR498G0611472700.01

Phytohormone action > jasmonic acid > biosynthesis > acyl-CoA thioesterase (ACH) (1):
- OsR498G0409062500.01
